One subsystem of EMBL GEMs Mycoplasma cloacale ATCC 35276, a genome-scale metabolic model of Mycoplasma cloacale ATCC 35276: 6 reactions.
The model file names no subsystems; reactions are grouped by the subsystem or pathway that their identifiers have in BiGG, VMH, KEGG or MetaCyc, so a group may be only a fragment of its pathway.

1. Fatty acid biosynthesis (n-C10:0)
   Acetoacetyl-ACP + 11 H+ + 3 Malonyl-[acyl-carrier protein] + 8 NADPH → 3 Acyl carrier protein + 3 CO2 + Decanoyl-ACP (n-C10:0ACP) + 4 H2O + 8 NADP+  (cytosol)

2. Fatty acid biosynthesis (n-C12:0)
   Decanoyl-ACP (n-C10:0ACP) + 3 H+ + Malonyl-[acyl-carrier protein] + 2 NADPH → Acyl carrier protein + CO2 + Dodecanoyl-ACP (n-C12:0ACP) + H2O + 2 NADP+  (cytosol)

3. Fatty acid biosynthesis (n-C14:0)
   Dodecanoyl-ACP (n-C12:0ACP) + 3 H+ + Malonyl-[acyl-carrier protein] + 2 NADPH → Acyl carrier protein + CO2 + H2O + Myristoyl-ACP (n-C14:0ACP) + 2 NADP+  (cytosol)

4. Fatty acid biosynthesis (n-C16:1)
   2 H+ + Malonyl-[acyl-carrier protein] + Myristoyl-ACP (n-C14:0ACP) + NADPH → Acyl carrier protein + CO2 + H2O + Cis-hexadec-9-enoyl-[acyl-carrier protein] (n-C16:1) + NADP+  (cytosol)

5. Fatty acid biosynthesis (n-C18:0)
   3 H+ + Malonyl-[acyl-carrier protein] + 2 NADPH + Palmitoyl-ACP (n-C16:0ACP) → Acyl carrier protein + CO2 + H2O + 2 NADP+ + Octadecanoyl-ACP (n-C18:0ACP)  (cytosol)

6. Fatty acid biosynthesis (n-C18:1)
   2 H+ + Malonyl-[acyl-carrier protein] + NADPH + Palmitoyl-ACP (n-C16:0ACP) → Acyl carrier protein + CO2 + H2O + NADP+ + Cis-octadec-11-enoyl-[acyl-carrier protein] (n-C18:1)  (cytosol)

Subsystem: Fatty acid synthesis